5-phospho-alpha-D-ribose 1-diphosphate biosynthesis in Anaerococcus nagyae

Class: Metabolic intermediate biosynthesis. Proteins placed by automatic annotation (unreviewed entries).

Sub-pathway: 5-phospho-alpha-D-ribose 1-diphosphate from D-ribose 5-phosphate (route I)
Step 1 of 1: ribose-phosphate diphosphokinase (EC 2.7.6.1). Genes: prs (DXA39_05280, A0A3E2TK58)
  D-ribose 5-phosphate + ATP = 5-phospho-alpha-D-ribose 1-diphosphate + AMP + H(+) [RHEA:15609]
